Pathway: Tyrosine metabolism - Psychroflexus sp. ALD_RP9
KEGG pathway psyd00350
Organism: Psychroflexus sp. ALD_RP9 (Prokaryotes > Bacteria > Bacteroidota > Psychroflexus)
Projected from a reference pathway through KEGG orthologs, so not all of it need apply to this organism.
Only part of this genome's gene assignments is listed here.
Class: Metabolism > Amino acid metabolism

Tyrosine degradation, tyrosine => homogentisate (module M00044, partly present):
Step 1: L-Tyrosine <=> 3-(4-Hydroxyphenyl)pyruvate. L-Tyrosine + 2-Oxoglutarate <=> 3-(4-Hydroxyphenyl)pyruvate + L-Glutamate (R00734, EC 2.6.1.1, 2.6.1.9). Catalysed by aspartate aminotransferase: IMZ30_02635, IMZ30_10685; histidinol-phosphate aminotransferase: hisC (IMZ30_11660).
Step 2: 3-(4-Hydroxyphenyl)pyruvate => Homogentisate. 3-(4-Hydroxyphenyl)pyruvate + Oxygen <=> Homogentisate + CO2 (R02521, EC 1.13.11.27). Catalysed by 4-hydroxyphenylpyruvate dioxygenase: hppD (IMZ30_04310).
Step 3: Homogentisate => 4-Maleylacetoacetate. Homogentisate + Oxygen <=> 4-Maleylacetoacetate (R02519, EC 1.13.11.5). Catalysed by homogentisate 1,2-dioxygenase: IMZ30_04305.
Step 4: 4-Maleylacetoacetate => 4-Fumarylacetoacetate. Reaction R03181.
Step 5: 4-Fumarylacetoacetate => Acetoacetate + Fumarate. Acetoacetate + Fumarate <=> 4-Fumarylacetoacetate + H2O (R01364, EC 3.7.1.2). Catalysed by fumarylacetoacetase: fahA (IMZ30_01320).

Further reactions:
- Succinate semialdehyde => Succinate. Succinate semialdehyde + NAD+ + H2O <=> Succinate + NADH + H+ (R00713, EC 1.2.1.16). Catalysed by succinate-semialdehyde dehydrogenase / glutarate-semialdehyde dehydrogenase: IMZ30_11615.
- Succinate semialdehyde => Succinate. Succinate semialdehyde + NADP+ + H2O <=> Succinate + NADPH + H+ (R00714, EC 1.2.1.16, 1.2.1.79). Catalysed by succinate-semialdehyde dehydrogenase / glutarate-semialdehyde dehydrogenase: IMZ30_11615.
